Protein ubiquitination

Organism: Bos taurus
Source: Reactome R-BTA-8852135; GO: protein ubiquitination (GO:0016567)

Inferred computationally, by protein orthology, from the curated human pathway; names of forms and residue numbers follow that pathway's proteins.

References, PMID: 23061719, 23912815, 23800009, 23732108, 26235645, 24699078, 21883762, 27002219, 26187467, 19754430, 23624913, 23747565, 24652853, 23657496, 25175772, 24457024, 25833379, 17588513, 19775879, 22708562, 25815272, 19436320, 19489725, 26085183, 27312108, 22389392, 19940261

Part of: Post-translational protein modification
Contains the pathways:
- E3 ubiquitin ligases ubiquitinate target proteins
- Synthesis of active ubiquitin: roles of E1 and E2 enzymes

Participating genes (sub-pathways included) (90): A0A3Q1LW99, A0A3Q1MEU7, A0A3Q1MJF4, A0A3Q1MNS5, A0A3Q1MQ26, A0A3Q1N2T8, A0A452DJK3, BCL10, CDC73, CTR9, E1B7N8, E1B896, E1B975, E1BAA6, E1BDE9, E1BL10, E1BL49, E1BM22, E1BPK0, F1MJU1, F1N6G1, F2Z4E8, G3MWH4, G3MXG1, G3MXG7, G3MXL0, G3MXT2, G3MYB1, G3MZR4, G3N011, G3N080, G3N0F3, G3N0L9, G3N1G0, G3N1R5, G3N3L9, G5E6I9, G5E6T5, H2AC12, H2AC20, H2B, H2BC13, HLTF, OTULIN, PAF1, PCNA, PEX10, PEX12, PEX13, PEX14, PEX2, PEX5, PRKDC, RAD18, RNF144A, RNF181, RNF20, RNF40, RPS27A, RRAGA, SHPRH, SKIC8, UBA1, UBA52, UBA6, UBB, UBC, UBE2A, UBE2B, UBE2C, UBE2D1, UBE2D2, UBE2D3, UBE2E1, UBE2E3, UBE2G2, UBE2H, UBE2K, UBE2L3, UBE2N, UBE2Q2, UBE2R2, UBE2S, UBE2W, UBE2Z, UCHL3, USP5, USP7, USP9X, WAC